Novobiocin biosynthesis - Sulfurospirillum diekertiae SL2-1
KEGG pathway suls00401
Organism: Sulfurospirillum diekertiae SL2-1 (Prokaryotes > Bacteria > Campylobacterota > Sulfurospirillum)
Derived from the reference map by orthology, which does not show that the pathway is active here.
Class: Metabolism > Biosynthesis of other secondary metabolites

[Reactions]
- L-Tyrosine <=> 3-(4-Hydroxyphenyl)pyruvate. L-Tyrosine + 2-Oxoglutarate <=> 3-(4-Hydroxyphenyl)pyruvate + L-Glutamate (R00734, EC 2.6.1.1, 2.6.1.9). Catalysed by aspartate aminotransferase: Sdiek1_1701; histidinol-phosphate aminotransferase: Sdiek1_0247.
- Prephenate => 3-(4-Hydroxyphenyl)pyruvate. Prephenate + NAD+ <=> 3-(4-Hydroxyphenyl)pyruvate + CO2 + NADH + H+ (R01728, EC 1.3.1.12). Catalysed by prephenate dehydrogenase: Sdiek1_0268.
